EMBL GEMs Mesonia phycicola DSM 21425: Reactions with no subsystem
Organism: Mesonia phycicola DSM 21425
18 reactions and 18 genes.

1. L-alanine dehydrogenase (ALAD_syn), EC 1.4.1.1
   H+ + NADH + Ammonium + Pyruvate -> L-Alanine + H2O + NAD+  (cytosol)
   Genes: WP_073153486.1

2. Biomass reaction (Growth)
   0.000215957 10-Formyltetrahydrofolate + 0.497466 L-Alanine + 0.000215957 S-Adenosyl-L-methionine + 0.286451 L-Arginine + 0.233442 L-Asparagine + 0.233442 L-Aspartate + 52.4155 ATP + 0.00504062 Calcium + 0.00504062 Chloride + 0.000557809 CoA + 9.68419e-05 Co2+ + 0.129292 CTP + 0.000686609 Cu2+ + 0.0886878 L-Cysteine + 0.0253397 DATP + 0.0261638 DCTP + 0.0261638 DGTP + 0.0253397 DTTP + 0.000215957 FAD + 0.00650293 Fe2+ + 0.00756142 Fe3+ + 0.254849 L-Glutamine + 0.254849 L-Glutamate + 0.59329 Glycine + 0.208303 GTP + 47.0666 H2O + 0.0917461 L-Histidine + 0.281354 L-Isoleucine + 0.189029 Potassium + 0.436303 L-Leucine + 0.332324 L-Lysine + 0.148832 L-Methionine + 0.00840103 Magnesium + 0.000215957 5,10-Methylenetetrahydrofolate + 0.000669178 Mn2+ + 9.68419e-05 Menaquinol 8 + 0.00177318 NAD+ + 0.000432883 NADP+ + 0.179414 L-Phenylalanine + 0.214074 L-Proline + 0.000215957 Pyridoxal 5'-phosphate + 0.000215957 Riboflavin + 0.208977 L-Serine + 0.004201 Sulfate + 0.000215957 5,6,7,8-Tetrahydrofolate + 0.000215957 Thiamine diphosphate + 0.245675 L-Threonine + 0.0550478 L-Tryptophan + 0.133541 L-Tyrosine + 0.0968419 Undecaprenyl-diphospho-N-acetylmuramoyl-(N-acetylglucosamine)-L-ala-D-glu-meso-2,6-diaminopimeloyl-D-ala-D-ala + 0.139553 UTP + 0.409798 L-Valine + 0.000330231 Zinc -> 52.2462 ADP + 52.2462 H+ + 52.242 Phosphate + 0.749462 Diphosphate  (cytosol)

3. Arsenate reductase (thioredoxin) (ASR2), EC 1.20.4.4
   Arsenate + Reduced thioredoxin -> Arsenite + H2O + Oxidized thioredoxin  (cytosol)
   Genes: WP_084112937.1

4. Oxygen Independent coproporphyrinogen-III oxidase (CPPPGOAN2_1)
   2 S-Adenosyl-L-methionine + Coproporphyrinogen III + 2 NADPH + 2 Ferredoxin (oxidized form 4:2) -> 2 CO2 + 2 5'-Deoxyadenosine + 2 H+ + 2 L-Methionine + 2 NADP+ + Protoporphyrinogen IX + 2 Ferredoxin (reduced form 4:2)  (cytosol)
   Genes: WP_073153203.1

5. CYSS2, EC 2.5.1.47
   O-Acetyl-L-serine + Thiosulfate -> Acetate + S-Sulfo-L-cysteine  (cytosol)
   Genes: WP_073149566.1

6. Cysteine transaminase irreversible (CYSTAi), EC 2.6.1.3
   L-Glutamate + Mercaptopyruvate -> 2-Oxoglutarate + L-Cysteine  (cytosol)
   Genes: WP_073151055.1

7. Cystathionine b synthase (CYSTS_2)
   L-Homocysteine + L-Serine -> H2O + L Cystathionine  (cytosol)
   Genes: WP_073148222.1

8. Cystathionine g lyase (CYSTGL_1)
   H2O + L Cystathionine -> 2-Oxobutanoate + L-Cysteine + Ammonium  (cytosol)
   Genes: WP_073149027.1

9. 3 hydroxyacyl CoA dehydratase  3 hydroxydodecanoyl CoA (ECOAH5_2)
   (S)-3-Hydroxydodecanoyl-CoA <-> H2O + Trans Dodec 2 enoyl CoA  (cytosol)
   Genes: WP_073152004.1

10. Glutathione peroxidase (GTHPe_1)
   Oxidized glutathione + 2 H2O <-> 2 Reduced glutathione + Hydrogen peroxide  (extracellular space)
   Genes: WP_073149423.1

11. 3 hydroxyacyl CoA dehydrogenase  acetoacetyl CoA (HACD1_2)
   Acetoacetyl-CoA + H+ + NADH <-> NAD+ + S 3 Hydroxybutyryl CoA  (cytosol)
   Genes: WP_073148632.1 or WP_073151566.1

12. 3 hydroxyacyl CoA dehydratase  3 hydroxybutanoyl CoA (ECOAH1_2)
   S 3 Hydroxybutyryl CoA <-> Crotonoyl-CoA + H2O  (cytosol)
   Genes: WP_073152004.1

13. Hydroxymethylglutaryl CoA synthase (ir) (HMGCOASi), EC 2.3.3.10
   Acetoacetyl-CoA + Acetyl-CoA + H2O -> CoA + H+ + Hydroxymethylglutaryl CoA  (cytosol)
   Genes: WP_073148432.1

14. Hydroxymethylglutaryl CoA reductase (ir) (HMGCOARi), EC 1.1.1.34
   2 H+ + 2 NADPH + Hydroxymethylglutaryl CoA -> CoA + 2 NADP+ + R Mevalonate  (cytosol)
   Genes: WP_073153561.1

15. IMP cyclohydrolase (ICH), EC 3.5.4.10
   5-Formamido-1-(5-phospho-D-ribosyl)imidazole-4-carboxamide -> H2O + IMP  (cytosol)
   Genes: WP_073153038.1

16. Nicotinate phosphoribosyltransferase (NCTPPRT)
   Nicotinate D-ribonucleotide + Diphosphate <-> H+ + Nicotinate + 5-Phospho-alpha-D-ribose 1-diphosphate  (cytosol)
   Genes: WP_073148823.1

17. Phosphoglycerate kinase (PGK_1)
   3-Phospho-D-glyceroyl phosphate + ADP <-> 3-Phospho-D-glycerate + ATP  (cytosol)
   Genes: WP_073149273.1

18. Phosphoglycerate mutase (PGM_1), EC 5.4.2.12
   3-Phospho-D-glycerate <-> D-Glycerate 2-phosphate  (cytosol)
   Genes: WP_073147409.1 or WP_073151594.1